Organism: Marinithermus hydrothermalis DSM 14884, genome GCF_000195335.1 (Deinococcota); 3 of 7 orthologous groups of one pathway present.

- Dcd, dCTP deaminase (COG0717; EC 3.5.4.13): MARKY_RS00405 (WP_013702894.1, 183 aa)
  dCTP + H2O + H(+) = dUTP + NH4(+)
- ThyX, Thymidylate synthase, FAD-dependent (COG1351; EC 2.1.1.148): MARKY_RS06795 (WP_013704136.1, 283 aa)
  dUMP + (6R)-5,10-methylene-5,6,7,8-tetrahydrofolate + NADPH + H(+) = dTMP + (6S)-5,6,7,8-tetrahydrofolate + NADP(+)
- Tmk, Thymidylate kinase (COG0125; EC 2.7.4.9): MARKY_RS03830 (WP_013703556.1, 202 aa)
  dTMP + ATP = dTDP + ADP
Not found in this genome: NrdD (COG1328), Dut (COG0756), Dut2 (COG4508), ThyA (COG0207)

Pathway or system: Thymidylate biosynthesis.
